Phytohormone action > signalling peptides > CRP (cysteine-rich-peptide) category > GASA/GAST-peptide activity
Capsicum annuum, MapMan bin assignment (PLAZA 5.0)

Identifier: 11.10.2.1
Parent bin: Phytohormone action > signalling peptides > CRP (cysteine-rich-peptide) category
Child terms with annotated genes: Phytohormone action > signalling peptides > CRP (cysteine-rich-peptide) category > GASA/GAST-peptide activity > GASA-precursor polypeptide (20)

Phytohormone action > signalling peptides > CRP (cysteine-rich-peptide) category > GASA/GAST-peptide activity > GASA-precursor polypeptide (20):
- CAN.G1925.5
- CAN.G869.23
- CAN.G628.4
- CAN.G526.1
- CAN.G853.8
- CAN.G497.46
- CAN.G869.22
- CAN.G1078.8
- CAN.G1237.24
- CAN.G1274.1
- CAN.G581.3
- CAN.G1671.15
- CAN.G1323.3
- CAN.G4532.1
- CAN.G606.25
- CAN.G837.17
- CAN.G588.20
- CAN.G1054.14
- CAN.G222.10
- CAN.G869.21
